AGORA2 Streptococcus constellatus subsp pharyngis SK1060: Purine synthesis
Organism: Streptococcus constellatus subsp pharyngis SK1060
11 reactions and 11 genes.

reaction | equation | compartment | EC | gene rule | PMID
adenylsuccinate lyase | N6-(1,2-Dicarboxyethyl)-AMP ⇌ AMP + Fumarate | cytosol | 4.3.2.2 | 1035184.3.peg.2353 | -
adenylosuccinate lyase | (S)-2-[5-Amino-1-(5-phospho-D-ribosyl)imidazole-4-carboxamido]succinate ⇌ 5-Amino-1-(5-Phospho-D-ribosyl)imidazole-4-carboxamide + Fumarate | cytosol | 4.3.2.2 | 1035184.3.peg.2353 | -
Phosphoribosylaminoimidazolecarboxamide Formyltransferase | 10-Formyltetrahydrofolate + 5-Amino-1-(5-Phospho-D-ribosyl)imidazole-4-carboxamide ⇌ 5-Formamido-1-(5-phospho-D-ribosyl)imidazole-4-carboxamide + 5,6,7,8-Tetrahydrofolate | cytosol | 2.1.2.3 | 1035184.3.peg.2365 | -
IMP Cyclohydrolase | H2O + IMP ⇌ 5-Formamido-1-(5-phospho-D-ribosyl)imidazole-4-carboxamide | cytosol | 2.1.2.3, 3.5.4.10 | 1035184.3.peg.2365 | -
Glutamine Phosphoribosyldiphosphate Amidotransferase | L-glutamine + H2O + 5-Phospho-alpha-D-ribose 1-diphosphate → L-glutamate + Diphosphate + 5-Phospho-beta-D-ribosylamine | cytosol | 2.4.2.14 | 1035184.3.peg.2369 | -
phosphoribosylglycinamide synthetase | ATP + Glycine + 5-Phospho-beta-D-ribosylamine → ADP + N1-(5-Phospho-D-ribosyl)glycinamide + H+ + phosphate | cytosol | 6.3.4.13 | 1035184.3.peg.2361 | -
phosphoribosylglycinamide formyltransferase, irreversible | 10-Formyltetrahydrofolate + N1-(5-Phospho-D-ribosyl)glycinamide → N2-Formyl-N1-(5-phospho-D-ribosyl)glycinamide + H+ + 5,6,7,8-Tetrahydrofolate | cytosol | 2.1.2.2 | 1035184.3.peg.2367 | -
Phosphoribosylformylglycinamidine Synthase | ATP + N2-Formyl-N1-(5-phospho-D-ribosyl)glycinamide + L-glutamine + H2O → ADP + 2-(Formamido)-N1-(5-phospho-D-ribosyl)acetamidine + L-glutamate + H+ + phosphate | cytosol | 6.3.5.3 | 1035184.3.peg.2371 or 1035184.3.peg.2372 | -
phosphoribosylaminoimidazole synthase | ATP + 2-(Formamido)-N1-(5-phospho-D-ribosyl)acetamidine → ADP + 5-amino-1-(5-phospho-D-ribosyl)imidazole + 2 H+ + phosphate | cytosol | 6.3.3.1 | 1035184.3.peg.2368 | -
Phosphoribosylaminoimidazole carboxylase | 5-amino-1-(5-phospho-D-ribosyl)imidazole + ATP + Bicarbonate → 5-amino-1-(5-phospho-D-ribosyl)imidazole-4-carboxylate + ADP + H+ + phosphate | cytosol | 4.1.1.21 | 1035184.3.peg.2359 or 1035184.3.peg.2360 | -
phosphoribosylaminoimidazolesuccinocarboxamide synthase | 5-amino-1-(5-phospho-D-ribosyl)imidazole-4-carboxylate + L-aspartate + ATP → (S)-2-[5-Amino-1-(5-phospho-D-ribosyl)imidazole-4-carboxamido]succinate + ADP + H+ + phosphate | cytosol | 6.3.2.6 | 1035184.3.peg.2373 | -